Organism: Cucumis sativus
Source: MapMan bin assignment (MapMan store resource 536)

Genes assigned to this bin (1):
- csav3_6g038840

MapMan bin: Cell division > DNA replication > organelle machinery > DNA recombination > Holliday junction resolvase (MOC1)
Identifier: 13.1.6.7.3
Parent bin: Cell division > DNA replication > organelle machinery > DNA recombination
